A KEGG organism pathway
Organism: Microbacterium phoenicis (Prokaryotes > Bacteria > Actinomycetota > Microbacterium)
Genes are placed on KEGG's reference pathway by orthology. The organism may not use every step.
Only part of this genome's gene assignments is listed here.

Reactions
Deamino-NAD+ => Nicotinate D-ribonucleotide. Deamino-NAD+ + H2O <=> AMP + Nicotinate D-ribonucleotide (R03004, EC 3.6.1.22). Catalysed by NAD+ diphosphatase: nudC (ABCU91_10660).
NAD+ => Nicotinamide D-ribonucleotide. NAD+ + H2O <=> AMP + Nicotinamide D-ribonucleotide (R00103, EC 3.6.1.22). Catalysed by NAD+ diphosphatase: nudC.

This pathway is Nicotinate and nicotinamide metabolism - Microbacterium phoenicis.
KEGG pathway mphb00760
Class: Metabolism > Metabolism of cofactors and vitamins
